Organism: Molothrus ater. Proteins placed by automatic annotation (unreviewed entries).

Other members. Genes: Urm1 (MOLATE_R06013, A0A7L3UUB9), Elp1 (MOLATE_R06628, A0A7L3UYP4), Elp6 (MOLATE_R08563, A0A7L3UZZ8), Elp2 (MOLATE_R13946, A0A7L3VMT5), Elp4 (MOLATE_R04332, A0A7L3W1S1)

Pathway: 5-methoxycarbonylmethyl-2-thiouridine-tRNA biosynthesis (trna modification) in Molothrus ater.
